Protoporphyrin-IX biosynthesis in Bradyrhizobium ivorense

Class: Porphyrin-containing compound metabolism. Proteins placed by automatic annotation (unreviewed entries).

Sub-pathway: 5-aminolevulinate from glycine
Step 1 of 1: 5-aminolevulinate synthase (EC 2.3.1.37). Genes: hemA_4 (CI1B_46770, A0A508TE34), hemA_5 (CI1B_49490, A0A508TFP6), hemA_3 (CI1B_46370, A0A508TGA0)
  succinyl-CoA + glycine + H(+) = 5-aminolevulinate + CO2 + CoA [RHEA:12921]

Sub-pathway: coproporphyrinogen-III from 5-aminolevulinate
Step 1 of 4: porphobilinogen synthase (EC 4.2.1.24). Genes: hemB (CI1B_57520, A0A508TLR9)
  2 5-aminolevulinate = porphobilinogen + 2 H2O + H(+) [RHEA:24064]
Step 2 of 4: hydroxymethylbilane synthase (EC 2.5.1.61). Genes: hemC (CI1B_33620, A0A508TD37)
  4 porphobilinogen + H2O = hydroxymethylbilane + 4 NH4(+) [RHEA:13185]
Step 3 of 4: uroporphyrinogen-III synthase (EC 4.2.1.75). Genes: CI1B_06210 (A0A508SWH8)
  hydroxymethylbilane = uroporphyrinogen III + H2O [RHEA:18965]
Step 4 of 4: uroporphyrinogen decarboxylase (EC 4.1.1.37). Genes: hemE (CI1B_80730, A0A508TZ90)
  uroporphyrinogen III + 4 H(+) = coproporphyrinogen III + 4 CO2 [RHEA:19865]

Sub-pathway: protoporphyrinogen-IX from coproporphyrinogen-III (AdoMet route)
Step 1 of 1: coproporphyrinogen dehydrogenase (EC 1.3.98.3). Genes: hemN_1 (CI1B_30380, A0A508T4Q4), hemN_2 (CI1B_31570, A0A508T6F2), hemN_4 (CI1B_45700, A0A508TEL8)
  coproporphyrinogen III + 2 S-adenosyl-L-methionine = protoporphyrinogen IX + 2 5'-deoxyadenosine + 2 L-methionine + 2 CO2 [RHEA:15425]

Sub-pathway: protoporphyrinogen-IX from coproporphyrinogen-III (O2 route)
Step 1 of 1: coproporphyrinogen oxidase (EC 1.3.3.3). Genes: hemF (CI1B_79990, A0A508TYE7)
  coproporphyrinogen III + O2 + 2 H(+) = protoporphyrinogen IX + 2 CO2 + 2 H2O [RHEA:18257]

Sub-pathway: protoporphyrin-IX from protoporphyrinogen-IX
Step 1 of 1. Genes: CI1B_06870 (A0A508SV04)
  protoporphyrinogen IX + 3 A = protoporphyrin IX + 3 AH2 [RHEA:62000]
